Siroheme biosynthesis in Nonomuraea maritima

Class: Porphyrin-containing compound metabolism. Proteins placed by automatic annotation (unreviewed entries).

Sub-pathway: sirohydrochlorin from precorrin-2
Step 1 of 1: precorrin-2 dehydrogenase (EC 1.3.1.76). Genes: SAMN05421874_13429 (A0A1G9PF98)
  precorrin-2 + NAD(+) = sirohydrochlorin + NADH + 2 H(+) [RHEA:15613]
